Organism: Pasteurella testudinis DSM 23072. Proteins placed by automatic annotation (unreviewed entries).

Member: aconitate hydratase (EC 4.2.1.3); 2-methylisocitrate dehydratase (EC 4.2.1.99). Genes: SAMN05660772_01113 (A0A1W1V4H0)
  citrate = D-threo-isocitrate [RHEA:10336]
  (2S,3R)-3-hydroxybutane-1,2,3-tricarboxylate = 2-methyl-cis-aconitate + H2O [RHEA:17941]

Pathway: propanoate degradation (organic acid metabolism) in Pasteurella testudinis DSM 23072.
